# External stimuli response > pathogen > pattern-triggered immunity (PTI) network > bacterial elicitor response

Organism: Erigeron canadensis
Source: MapMan bin assignment (PLAZA 5.0)

External stimuli response > pathogen > pattern-triggered immunity (PTI) network > bacterial elicitor response > FLS2-BAK1 flagellin receptor complex (12):
ECA236G1254, ECA236G0378, ECA232G4451, ECA240G1389, ECA247G1603, ECA232G3462, ECA233G3120, ECA233G0743, ECA246G2729, ECA236G2493, ECA240G4601, ECA248G2011

External stimuli response > pathogen > pattern-triggered immunity (PTI) network > bacterial elicitor response > protein kinase (BSK1) (2):
ECA238G3938, ECA233G1945

External stimuli response > pathogen > pattern-triggered immunity (PTI) network > bacterial elicitor response > protein kinase (PCRK) (8):
- ECA233G3363
- ECA233G5846
- ECA238G1373
- ECA238G1793
- ECA247G3471
- ECA248G0285
- ECA248G2550
- ECA248G2568

Identifier: 26.9.1.1
Parent bin: External stimuli response > pathogen > pattern-triggered immunity (PTI) network
Child terms with annotated genes: External stimuli response > pathogen > pattern-triggered immunity (PTI) network > bacterial elicitor response > FLS2-BAK1 flagellin receptor complex (12); External stimuli response > pathogen > pattern-triggered immunity (PTI) network > bacterial elicitor response > protein kinase (BSK1) (2); External stimuli response > pathogen > pattern-triggered immunity (PTI) network > bacterial elicitor response > protein kinase (PCRK) (8)
